DTTP biosynthesis in Klebsiella pneumoniae IS43

Class: Pyrimidine metabolism. Proteins placed by automatic annotation (unreviewed entries).

Member: thymidylate synthase (EC 2.1.1.45). Genes: thyA (W1DSH0)
  dUMP + (6R)-5,10-methylene-5,6,7,8-tetrahydrofolate = 7,8-dihydrofolate + dTMP [RHEA:12104]
